PlantSEED subsystem: Xylose utilization

Organism: Gossypium raimondii. PlantSEED functional roles with their genes and reactions; genes were assigned by protein similarity to curated Arabidopsis enzymes.

Xylose isomerase (EC 5.3.1.5)
  genes: Gorai.009G296100.1, Gorai.010G217000.1
  alpha-D-Xylose <=> D-Lyxulose
  beta-D-Xylose <=> D-Lyxulose
Xylulose kinase (EC 2.7.1.17)
  genes: Gorai.013G041400.1, Gorai.009G224700.1, Gorai.010G172000.1, Gorai.010G169800.1, Gorai.004G152700.1, Gorai.013G033100.1
  ATP + D-Lyxulose <=> ADP + H+ + D-Xylulose5-phosphate

Class: Carbohydrates

MetaCyc pathways covered: D-xylose degradation I